# O-Antigen nucleotide sugar biosynthesis - Shigella boydii CDC 3083-94 (serotype 18)
KEGG pathway sbc00541
Organism: Shigella boydii CDC 3083-94 (serotype 18) (Prokaryotes > Bacteria > Enterobacteria > Shigella)
Projected from a reference pathway through KEGG orthologs, so not all of it need apply to this organism.
Class: Metabolism > Glycan biosynthesis and metabolism

The O-antigen is a repetitive glycan polymer with a repeat unit of two to six sugar residues, and comprises the outermost and immunogenic domain of the lipopolysaccharide (map00540). Most of the sugar residues are derived from nucleotide sugars and the genes for their biosynthesis seem to be well conserved among Gram-negative bacterial species. They include UDP-sugars synthesized from Glc-1P via UDP-Glc or from GlcNAc-1P via UDP-GlcNAc, GDP-sugars synthesized from Fru-6P via GDP-Man, and dTDP-sugars and CDP-sugars synthesized from Glc-1P via dTDP-Glc and CDP-Glc, respectively. CMP-sugars are also synthesized from UDP-GlcNAc. The O-antigen nucleotide sugar biosynthesis genes often form gene clusters with glycosyltransferase genes and other processing genes such as for translocation and polymerization.

dTDP-L-Rha biosynthesis, Glc-1P => dTDP-L-Rha (module M00793, complete in this genome):
1) D-Glucose 1-phosphate => dTDP-glucose. dTTP + D-Glucose 1-phosphate <=> Diphosphate + dTDP-glucose (R02328, EC 2.7.7.24). Catalysed by glucose-1-phosphate thymidylyltransferase: rfbA1 (SbBS512_E1194), rfbA (SbBS512_E4132).
2) dTDP-glucose => dTDP-4-oxo-6-deoxy-D-glucose. dTDP-glucose <=> dTDP-4-oxo-6-deoxy-D-glucose + H2O (R06513, EC 4.2.1.46). Catalysed by dTDP-glucose 4,6-dehydratase: rfbB2 (SbBS512_E1192).
3) dTDP-4-oxo-6-deoxy-D-glucose <=> dTDP-4-dehydro-beta-L-rhamnose (R06514, EC 5.1.3.13). Catalysed by dTDP-4-dehydrorhamnose 3,5-epimerase: rfbC (SbBS512_E1195).
4) dTDP-4-dehydro-beta-L-rhamnose => dTDP-L-rhamnose. dTDP-L-rhamnose + NADP+ <=> dTDP-4-dehydro-beta-L-rhamnose + NADPH + H+ (R02777, EC 1.1.1.133). Catalysed by dTDP-4-dehydrorhamnose reductase: rfbD (SbBS512_E1193).

dTDP-D-Fuc4NAc biosynthesis, Glc-1P => dTDP-D-Fuc4NAc (module M01025, complete in this genome):
1) D-Glucose 1-phosphate => dTDP-glucose. Reaction R02328 (rfbA1, rfbA), as in step 1 of module M00793.
2) dTDP-glucose => dTDP-4-oxo-6-deoxy-D-glucose. Reaction R06513 (rfbB2), as in step 2 of module M00793.
3) dTDP-4-oxo-6-deoxy-D-glucose => dTDP-4-amino-4,6-dideoxy-D-galactose. dTDP-4-amino-4,6-dideoxy-D-galactose + 2-Oxoglutarate <=> dTDP-4-oxo-6-deoxy-D-glucose + L-Glutamate (R04438, EC 2.6.1.59). Catalysed by dTDP-4-amino-4,6-dideoxygalactose transaminase: wecE (SbBS512_E4130).
4) dTDP-4-amino-4,6-dideoxy-D-galactose => dTDP-4-acetamido-4,6-dideoxy-alpha-D-galactose. Acetyl-CoA + dTDP-4-amino-4,6-dideoxy-D-galactose <=> CoA + dTDP-4-acetamido-4,6-dideoxy-alpha-D-galactose (R10142, EC 2.3.1.210). Catalysed by dTDP-4-amino-4,6-dideoxy-D-galactose acyltransferase: wecD (SbBS512_E4131).

GDP-L-Fuc biosynthesis, GDP-Man => GDP-L-Fuc (module M01016, complete in this genome):
1) GDP-mannose => GDP-4-dehydro-6-deoxy-D-mannose. GDP-mannose <=> GDP-4-dehydro-6-deoxy-D-mannose + H2O (R00888, EC 4.2.1.47). Catalysed by GDPmannose 4,6-dehydratase: gmd (SbBS512_E1179).
2) GDP-4-dehydro-6-deoxy-D-mannose => GDP-L-fucose. GDP-L-fucose + NADP+ <=> GDP-4-dehydro-6-deoxy-D-mannose + NADPH + H+ (R05692, EC 1.1.1.271). Catalysed by GDP-L-fucose synthase: fcl (SbBS512_E1180).

UDP-ManNAcA biosynthesis, UDP-GlcNAc => UDP-ManNAcA (module M01014, complete in this genome):
1) UDP-N-acetyl-alpha-D-glucosamine <=> UDP-N-acetyl-D-mannosamine (R00420, EC 5.1.3.14). Catalysed by UDP-N-acetylglucosamine 2-epimerase (non-hydrolysing): SbBS512_E4135.
2) UDP-N-acetyl-D-mannosamine => UDP-N-acetyl-D-mannosaminouronate. UDP-N-acetyl-D-mannosamine + 2 NAD+ + H2O <=> UDP-N-acetyl-D-mannosaminouronate + 2 NADH + 2 H+ (R03317, EC 1.1.1.336). Catalysed by UDP-N-acetyl-D-mannosaminuronic acid dehydrogenase: wecC (SbBS512_E4134).

Further reactions:
UDP-glucose => UDP-glucuronate. UDP-glucose + H2O + 2 NAD+ <=> UDP-glucuronate + 2 NADH + 2 H+ (R00286, EC 1.1.1.22). Catalysed by UDPglucose 6-dehydrogenase: SbBS512_E1203.
D-Mannose 1-phosphate <=> GDP-mannose. GTP + D-Mannose 1-phosphate <=> Diphosphate + GDP-mannose (R00885, EC 2.7.7.13). Catalysed by mannose-1-phosphate guanylyltransferase: cpsB (SbBS512_E1183).
D-Glucose 1-phosphate <=> UDP-glucose. UTP + D-Glucose 1-phosphate <=> Diphosphate + UDP-glucose (R00289, EC 2.7.7.9). Catalysed by UTP--glucose-1-phosphate uridylyltransferase: galF (SbBS512_E1191), galU (SbBS512_E1401).
N-Acetyl-alpha-D-glucosamine 1-phosphate => UDP-N-acetyl-alpha-D-glucosamine. UTP + N-Acetyl-alpha-D-glucosamine 1-phosphate <=> Diphosphate + UDP-N-acetyl-alpha-D-glucosamine (R00416, EC 2.7.7.23). Catalysed by bifunctional UDP-N-acetylglucosamine pyrophosphorylase / glucosamine-1-phosphate N-acetyltransferase: glmU (SbBS512_E4191).

Other genes on the map:
galE (SbBS512_E0680): UDP-glucose 4-epimerase [K01784; EC 5.1.3.2]
SbBS512_E1204: NAD dependent epimerase/dehydratase family [K08679; EC 5.1.3.6]
manA (SbBS512_E1799): mannose-6-phosphate isomerase, class I [K01809; EC 5.3.1.8]
cpsG (SbBS512_E1184): phosphomannomutase [K01840; EC 5.4.2.8]

Compounds on the reference map, across all species:
UDP-glucose; UDP-N-acetyl-alpha-D-glucosamine; UDP-alpha-D-galactose; D-Fructose 6-phosphate; GDP-mannose; D-Glucose 1-phosphate; CMP-N-acetylneuraminate; UDP-glucuronate; UDP-N-acetyl-D-galactosamine; N-Acetylneuraminate; D-Mannose 6-phosphate; GDP-L-fucose; CDP-glucose; UDP-D-galacturonate; D-Mannose 1-phosphate; N-Acetyl-D-mannosamine; dTDP-4-dehydro-beta-L-rhamnose; dTDP-glucose; UDP-N-acetyl-D-mannosamine; CDP-4-dehydro-6-deoxy-D-glucose; GDP-4-dehydro-6-deoxy-D-mannose; CDP-abequose; UDP-L-iduronate; GDP-6-deoxy-D-talose; GDP-6-deoxy-D-mannose; dTDP-6-deoxy-beta-L-talose; dTDP-L-rhamnose; CDP-3,6-dideoxy-D-glucose; CDP-3,6-dideoxy-D-mannose; UDP-alpha-D-galactofuranose; dTDP-4-amino-4,6-dideoxy-D-glucose; CDP-4-dehydro-3,6-dideoxy-D-glucose; dTDP-4-amino-4,6-dideoxy-D-galactose; N-Acetyl-alpha-D-glucosamine 1-phosphate; UDP-N-acetyl-2-amino-2-deoxy-D-glucuronate; UDP-2-acetamido-4-dehydro-2,6-dideoxyglucose; UDP-2-acetamido-4-amino-2,4,6-trideoxy-alpha-D-glucose; dTDP-4-acetamido-4,6-dideoxy-D-glucose; UDP-N-acetyl-D-mannosaminouronate; dTDP-D-fucose; dTDP-4-oxo-6-deoxy-D-glucose; dTDP-3-oxo-6-deoxy-D-glucose; dTDP-3-amino-3,6-dideoxy-D-glucose; UDP-N-acetyl-D-galactosaminuronic acid; CDP-4-dehydro-3,6-dideoxy-D-glucose epimer; CDP-ascarylose; UDP-2,3-diacetamido-2,3-dideoxy-alpha-D-glucuronate; UDP-2,3-diacetamido-2,3-dideoxy-alpha-D-mannuronate; UDP-2-acetamido-2,6-dideoxy-beta-L-arabino-hexos-4-ulose; dTDP-3-amino-3,6-dideoxy-alpha-D-galactopyranose; dTDP-3-dehydro-6-deoxy-alpha-D-galactopyranose; UDP-4-amino-4,6-dideoxy-N-acetyl-beta-L-altrosamine; UDP-2,4-bis(acetamido)-2,4,6-trideoxy-beta-L-altropyranose; 2,4-Bis(acetamido)-2,4,6-trideoxy-beta-L-altropyranose; Pseudaminic acid; CMP-pseudaminic acid; dTDP-3-acetamido-3,6-dideoxy-alpha-D-galactopyranose; UDP-2-acetamido-3-amino-2,3-dideoxy-alpha-D-glucuronate; UDP-2-acetamido-2-deoxy-alpha-D-ribo-hex-3-uluronate; dTDP-4-acetamido-4,6-dideoxy-alpha-D-galactose; GDP-4-dehydro-3,6-dideoxy-alpha-D-mannose; GDP-beta-L-colitose; GDP-4-amino-4,6-dideoxy-alpha-D-mannose; GDP-4-acetamido-4,6-dideoxy-alpha-D-mannose; dTDP-alpha-D-fucofuranose; UDP-2-acetamido-2,6-dideoxy-beta-L-talose; UDP-2-acetamido-2,6-dideoxy-beta-L-lyxo-4-hexulose; UDP-N-acetyl-beta-L-fucosamine; UDP-2-acetamido-2-deoxy-alpha-D-galacturonamide; UDP-2,3-dideoxy-2-acetamido-3-acetamidino-alpha-D-mannuronic acid; UDP-2-acetamido-4-(D-alanylamino)-2,4,6-trideoxy-alpha-D-glucopyranose; UDP-2-acetamido-4-(D-alanylamino)-2,4,6-trideoxy-alpha-D-mannopyranose; 2-Acetamido-4-(D-alanylamino)-2,4,6-trideoxy-D-mannopyranose; 5-N-Acetyl-7-N-(D-alanyl)-legionaminic acid; CMP-5-N-acetyl-7-N-(D-alanyl)-legionaminic acid; UDP-2,4-diacetamido-2,4,6-trideoxy-beta-L-idose; UDP-2,4-diacetamido-2,4,6-trideoxy-beta-L-gulose; 2,4-Diacetamido-2,4,6-trideoxy-beta-L-gulose; 5,7-Diacetamido-3,5,7,9-tetradeoxy-L-glycero-D-galacto-non-2-ulosonic acid; CMP-5,7-diacetamido-3,5,7,9-tetradeoxy-L-glycero-D-galacto-non-2-ulosonic acid; dTDP-3-acetamido-3,6-dideoxy-alpha-D-glucose; UDP-2-acetamido-2,6-dideoxy-beta-L-mannose; UDP-2-acetamido-2,6-dideoxy-beta-L-glucose; UDP-2-acetamido-2,6-dideoxy-alpha-D-galactose; UDP-2-acetamido-2,6-dideoxy-alpha-D-glucose; UDP-2,6-dideoxy-2-acetamidino-beta-L-galactose; UDP-4-amino-4,6-dideoxy-N-acetyl-beta-L-idosamine; GDP-N-formyl-alpha-D-perosamine; UDP-2-acetamido-4-amino-2,4,6-trideoxy-D-galactose; UDP-2-acetamido-2-deoxy-L-altruronic acid

Modules complete in this genome:
CMP-KDO biosynthesis, ribulose-5P => CMP-KDO (M00063)
ADP-LDmanHep biosynthesis, sedoheptulose-7P => ADP-LDmanHep (M00064)
dTDP-L-Rha biosynthesis, Glc-1P => dTDP-L-Rha (M00793)
GDP-L-Fuc biosynthesis, GDP-Man => GDP-L-Fuc (M01016)
UDP-ManNAcA biosynthesis, UDP-GlcNAc => UDP-ManNAcA (M01014)
dTDP-D-Fuc4NAc biosynthesis, Glc-1P => dTDP-D-Fuc4NAc (M01025)

Related pathways:
Amino sugar and nucleotide sugar metabolism
